L-methionine biosynthesis via de novo pathway in Avrilella dinanensis

Class: Amino-acid biosynthesis. Proteins placed by automatic annotation (unreviewed entries).

Sub-pathway: L-homoserine from L-aspartate
Step 1 of 3: aspartate kinase (EC 2.7.2.4). Genes: CDL10_01545 (A0A2M9R393), CDL10_01405 (A0A2M9R3J6)
  L-aspartate + ATP = 4-phospho-L-aspartate + ADP [RHEA:23776]
Step 2 of 3: aspartate-semialdehyde dehydrogenase (EC 1.2.1.11). Genes: asd (CDL10_03510, A0A2M9R488)
  L-aspartate 4-semialdehyde + phosphate + NADP(+) = 4-phospho-L-aspartate + NADPH + H(+) [RHEA:24284]
